Glyoxylate cycle in Chryseobacterium polytrichastri

Class: Carbohydrate metabolism. Proteins placed by automatic annotation (unreviewed entries).

Sub-pathway: (S)-malate from isocitrate
Step 2 of 2: malate synthase (EC 2.3.3.9). Genes: SAMN05444267_100925 (A0A1M6W8W0)
  glyoxylate + acetyl-CoA + H2O = (S)-malate + CoA + H(+) [RHEA:18181]
